A KEGG organism pathway
Organism: Zalophus californianus (California sea lion) (Eukaryotes > Animals > Mammals > Carnivora)
Genes are placed on KEGG's reference pathway by orthology. The organism may not use every step.

Interactions and regulation (reference wiring, genes placed by orthology):
- 113938221 [ZAP70] activates LAT by phosphorylation.
- LAT activates PLCG1.
- PRKCQ activates CARD10/CARD11/CARD14 by phosphorylation.
- IL1B activates IL1R1.
- IL1R1 activates the complex of IRAK1/IRAK4 + MYD88 + TRAF6.
- The complex of IRAK1/IRAK4 + MYD88 + TRAF6 activates the complex of TAB1/TAB2/TAB3 + MAP3K7.
- SYK activates BTK by phosphorylation.
- The complex of BTK + BLNK activates PLCG2.
- PRKCB activates CARD10/CARD11/CARD14 by phosphorylation.
- TNF activates TNFRSF1A.
- TNFRSF1A activates the complex of TRAF2/TRAF5 + RIPK1 + TRADD.
- The complex of TRAF2/TRAF5 + RIPK1 + TRADD activates the complex of TAB1/TAB2/TAB3 + MAP3K7.
- EDA activates EDAR.
- EDAR binds EDARADD.
- EDARADD binds TRAF6.
- TRAF6 activates the complex of TAB1/TAB2/TAB3 + MAP3K7.
- EDA activates EDA2R.
- EDA2R binds the complex of TRAF3 + TRAF6.
- The complex of TRAF3 + TRAF6 activates the complex of TAB1/TAB2/TAB3 + MAP3K7.
- 113914287 [BIRC2_3]/113914288 [BIRC2_3] ubiquitinates RIPK1.
- CYLD inhibits TRAF6.
- MAP3K7 activates IKBKB by phosphorylation.
- IKBKB phosphorylates NFKBIA.
- NFKBIA dissociates from the complex of NFKB1 + RELA.
- The complex of NFKB1 + RELA induces expression of 113914287 [BIRC2_3]/113914288 [BIRC2_3], XIAP, BCL2L1, BCL2, GADD45A/GADD45B/GADD45G, TRAF1/TRAF2, BCL2A1, NFKB2, CXCL8, IL1B, TNF, TNFAIP3, NFKBIA, PTGS2, 113908218 [CCL4], 113924854 [CXCL1_2_3]/113924855 [CXCL1_2_3]/118356741 [CXCL1_2_3] and VCAM1.
- NFKB1 induces expression of CFLAR.
- CD14 activates TLR4.
- TLR4 activates the complex of TIRAP + MYD88 and the complex of TICAM2 + TICAM1.
- The complex of TICAM2 + TICAM1 activates the complex of RIPK1 + TRAF6.
- The complex of RIPK1 + TRAF6 activates the complex of TAB1/TAB2/TAB3 + MAP3K7.
- The complex of TIRAP + MYD88 activates the complex of IRAK1/IRAK4 + TRAF6.
- The complex of IRAK1/IRAK4 + TRAF6 activates the complex of TAB1/TAB2/TAB3 + MAP3K7.
- TRIM25/113939850 [TRIM25] ubiquitinates RIGI.
- RIGI activates TRAF2/TRAF6.
- TRAF2/TRAF6 activates the complex of TAB1/TAB2/TAB3 + MAP3K7.
- PPP1R13L inhibits RELA.
- CD40LG activates CD40.
- CD40 binds TRAF6 and the complex of TRAF2 + TRAF3.
- The complex of TRAF2 + TRAF3 activates MAP3K14.
- MAP3K14 activates CHUK by phosphorylation.
- CHUK activates NFKB2 by phosphorylation.
- 113914287 [BIRC2_3]/113914288 [BIRC2_3] ubiquitinates TRAF3.
- CSNK2A2 group (CSNK2A2, CSNK2A1, CSNK2B, 113929025 [CSNK2A], 113925460 [CSNK2B], 113927342 [CSNK2B], 113932824 [CSNK2B]) phosphorylates NFKBIA.
- NFKBIA dissociates from the complex of NFKB1 + RELA.
- The complex of NFKB1 + RELA induces expression of BCL2L1 and BCL2A1.
- NFKBIA dissociates from the complex of NFKB1 + RELA.
- The complex of NFKB1 + RELA induces expression of PLAU and BCL2L1.
- TNFSF11 activates TNFRSF11A.
- TNFRSF11A binds the complex of TRAF6 + TRAF2.
- The complex of TRAF6 + TRAF2 activates MAP3K14 and the complex of TAB1/TAB2/TAB3 + MAP3K7.
- The complex of LTA + LTB activates LTBR.
- LTBR binds the complex of TRAF2 + TRAF5 and the complex of TRAF2 + TRAF3.
- The complex of TRAF2 + TRAF5 activates MAP3K14.
- MAP3K14 activates the complex of TAB1/TAB2/TAB3 + MAP3K7.
- The complex of TRAF2 + TRAF3 activates MAP3K14.
- TNFSF14 activates LTBR.
- TNFSF13B activates TNFRSF13C.
- TNFRSF13C binds the complex of TRAF2 + TRAF3.
- The complex of TRAF2 + TRAF3 activates MAP3K14 and BTK.
- BTK activates the complex of IKBKG/113930597 [IKBKG]/118356554 [IKBKG] + CHUK + IKBKB.
- EDA2R binds the complex of TRAF3 + TRAF6.
- The complex of TRAF3 + TRAF6 activates MAP3K14.
- The complex of RELB + NFKB2 induces expression of 113907929 [CCL13], CCL19, CCL21, CXCL12, TNFSF13B and ICAM1.

Genes:
- PLCG1 (113938304): LOW QUALITY PROTEIN: 1-phosphatidylinositol 4,5-bisphosphate phosphodiesterase gamma-1 [K01116; EC 3.1.4.11]
- PLAU (113923914): urokinase-type plasminogen activator [K01348; EC 3.4.21.73]
- BCL2 (113912489): apoptosis regulator Bcl-2 isoform X1 [K02161]
- BCL2A1 (113910480): bcl-2-related protein A1 [K02162]
- NFKB1 (113924266): nuclear factor NF-kappa-B p105 subunit isoform X1 [K02580]
- RIPK1 (113927116): receptor-interacting serine/threonine-protein kinase 1 isoform X1 [K02861; EC 2.7.11.1]
- 113929025: casein kinase II subunit alpha [K03097; EC 2.7.11.1]
- CSNK2A2 (113935942): casein kinase II subunit alpha' isoform X1 [K03097; EC 2.7.11.1]
- CSNK2A1 (113937056): LOW QUALITY PROTEIN: casein kinase II subunit alpha [K03097; EC 2.7.11.1]
- 113925460: casein kinase II subunit beta [K03115]
- 113927342: casein kinase II subunit beta [K03115]
- CSNK2B (113927749): casein kinase II subunit beta isoform X1 [K03115]
- 113932824: casein kinase II subunit beta [K03115]
- TNF (113927740): tumor necrosis factor [K03156]
- LTB (113927746): lymphotoxin beta (TNF superfamily, member 3) [K03157]
- TNFRSF1A (113922015): tumor necrosis factor receptor superfamily member 1A [K03158]
- LTBR (113922044): lymphotoxin beta receptor TNFR superfamily member 3 [K03159]
- CD40 (113938082): tumor necrosis factor receptor superfamily member 5 isoform X1 [K03160]
- CD40LG (113931071): CD40 ligand [K03161]
- TRADD (113935781): tumor necrosis factor receptor type 1-associated DEATH domain protein [K03171]
- TRAF1 (113934914): TNF receptor-associated factor 1 isoform X1 [K03172]
- TRAF2 (113934602): TNF receptor-associated factor 2 isoform X1 [K03173; EC 2.3.2.27]
- TRAF3 (113908816): LOW QUALITY PROTEIN: TNF receptor-associated factor 3 [K03174]
- TRAF6 (113913973): TNF receptor-associated factor 6 [K03175; EC 2.3.2.27]
- IL1R1 (113938587): interleukin-1 receptor type 1 isoform X1 [K04386]
- CD14 (113929013): LOW QUALITY PROTEIN: monocyte differentiation antigen CD14 [K04391]
- GADD45A (113909653): growth arrest and DNA damage-inducible protein GADD45 alpha isoform X1 [K04402]
- GADD45B (113916383): growth arrest and DNA damage-inducible protein GADD45 beta [K04402]
- GADD45G (113934058): growth arrest and DNA damage-inducible protein GADD45 gamma [K04402]
- TAB1 (113921522): TGF-beta-activated kinase 1 and MAP3K7-binding protein 1 isoform X1 [K04403]
- TAB2 (113927705): TGF-beta-activated kinase 1 and MAP3K7-binding protein 2 [K04404]
- MAP3K7 (113926671): mitogen-activated protein kinase kinase kinase 7 isoform X1 [K04427; EC 2.7.11.25]
- MAP3K14 (113939264): mitogen-activated protein kinase kinase kinase 14 [K04466; EC 2.7.11.25]
- CHUK (113923411): inhibitor of nuclear factor kappa-B kinase subunit alpha isoform X1 [K04467; EC 2.7.11.10]
- NFKB2 (113923941): nuclear factor NF-kappa-B p100 subunit isoform X1 [K04469]
- IL1B (113937839): interleukin-1 beta [K04519]
- BCL2L1 (113936987): bcl-2-like protein 1 [K04570]
- CFLAR (113920559): CASP8 and FADD-like apoptosis regulator [K04724]
- XIAP (113930311): E3 ubiquitin-protein ligase XIAP [K04725; EC 2.3.2.27]
- ATM (113913870): serine-protein kinase ATM isoform X1 [K04728; EC 2.7.11.1]
- MYD88 (113916493): myeloid differentiation primary response protein MyD88 isoform X1 [K04729]
- IRAK1 (113931272): interleukin-1 receptor-associated kinase 1 isoform X1 [K04730; EC 2.7.11.1]
- IRAK4 (113922141): interleukin-1 receptor-associated kinase 4 isoform X1 [K04733; EC 2.7.11.1]
- NFKBIA (113910226): NF-kappa-B inhibitor alpha isoform X1 [K04734]
- RELA (113914948): transcription factor p65 [K04735]
- TNFRSF11A (113913070): tumor necrosis factor receptor superfamily member 11A [K05147]
- TNFRSF13C (113922127): tumor necrosis factor receptor superfamily member 13C [K05151]
- EDAR (113937667): tumor necrosis factor receptor superfamily member EDAR [K05162]
- EDA2R (113931137): tumor necrosis factor receptor superfamily member 27 [K05163]
- 113937054: lipopolysaccharide-binding protein [K05399]
- LBP (113937934): lipopolysaccharide-binding protein [K05399]
- LY96 (113913314): lymphocyte antigen 96 isoform X1 [K05400]
- TIRAP (113914776): toll-interleukin 1 receptor (TIR) domain-containing adaptor protein [K05403]
- TICAM2 (113928818): TIR domain-containing adapter molecule 2 [K05409]
- LTA (113927753): lymphotoxin-alpha [K05468]
- TNFSF11 (113920567): tumor necrosis factor ligand superfamily member 11 [K05473]
- TNFSF13B (113920707): tumor necrosis factor ligand superfamily member 13B [K05476]
- TNFSF14 (113917766): tumor necrosis factor ligand superfamily member 14 [K05477]
- EDA (113930743): ectodysplasin-A [K05480]
- 113924854: C-X-C motif chemokine 1/2/3 [K05505]
- 113924855: C-X-C motif chemokine 1/2/3 [K05505]
- 118356741: C-X-C motif chemokine 1/2/3 [K05505]
- CCL19 (113934703): C-C motif chemokine 19 [K05512]
- TICAM1 (113918381): TIR domain-containing adapter molecule 1 [K05842]
- LYN (113913209): tyrosine-protein kinase Lyn isoform X1 [K05854; EC 2.7.10.2]
- SYK (113934433): tyrosine-protein kinase SYK isoform X1 [K05855; EC 2.7.10.2]
- LCK (113932258): tyrosine-protein kinase Lck [K05856; EC 2.7.10.2]
- PLCG2 (113936075): 1-phosphatidylinositol 4,5-bisphosphate phosphodiesterase gamma-2 [K05859; EC 3.1.4.11]
- ICAM1 (113916701): intercellular adhesion molecule 1 [K06490]
- VCAM1 (113927174): vascular cell adhesion protein 1 [K06527]
- IKBKB (113924180): LOW QUALITY PROTEIN: inhibitor of nuclear factor kappa-B kinase subunit beta [K07209; EC 2.7.11.10]
- 113930597: inhibitor of nuclear factor kappa-B kinase subunit gamma [K07210]
- IKBKG (113930605): NF-kappa-B essential modulator isoform X1 [K07210]
- 118356554: inhibitor of nuclear factor kappa-B kinase subunit gamma [K07210]
- 113938221: tyrosine-protein kinase ZAP-70 [K07360; EC 2.7.10.2]
- LAT (113932720): linker for activation of T-cells family member 1 isoform X2 [K07362]
- CARD11 (113933520): caspase recruitment domain-containing protein 11 [K07367]
- BCL10 (113911253): B-cell CLL/lymphoma 10 [K07368]
- MALT1 (113912891): mucosa-associated lymphoid tissue lymphoma translocation protein 1 [K07369; EC 3.4.22.-]
- BTK (113930696): tyrosine-protein kinase BTK [K07370; EC 2.7.10.2]
- BLNK (113923682): B-cell linker protein [K07371]
- CYLD (113935490): ubiquitin carboxyl-terminal hydrolase CYLD isoform X1 [K08601; EC 3.4.19.12]
- RELB (113936017): transcription factor RelB isoform X1 [K09253]
- TRAF5 (113933278): TNF receptor-associated factor 5 isoform X1 [K09849]
- CXCL8 (113925270): interleukin-8 [K10030]
- CXCL12 (113919912): stromal cell-derived factor 1 isoform X1 [K10031]
- PIDD1 (113914388): p53-induced death domain-containing protein 1 [K10130]
- TLR4 (113934760): toll-like receptor 4 isoform X1 [K10160]
- UBE2I (113932738): SUMO-conjugating enzyme UBC9 [K10577]
- TRIM25 (113939158): E3 ubiquitin/ISG15 ligase TRIM25 isoform X1 [K10652; EC 2.3.2.27]
- 113939850: LOW QUALITY PROTEIN: E3 ubiquitin\/ISG15 ligase TRIM25-like [K10652; EC 2.3.2.27]
- TNFAIP3 (113926644): tumor necrosis factor alpha-induced protein 3 isoform X1 [K11859; EC 3.4.19.12]
- PTGS2 (113933515): prostaglandin G/H synthase 2 [K11987; EC 1.14.99.1]
- RIGI (113933994): antiviral innate immune response receptor RIG-I isoform X1 [K12646; EC 5.6.2.6]
- TAB3 (113930783): TAK1-binding protein 3 [K12793]
- 113908218: C-C motif chemokine 4 [K12964]
- 113914287: baculoviral IAP repeat-containing protein 2 [K16060]
- 113914288: baculoviral IAP repeat-containing protein 3 [K16060]
- CCL21 (113934328): C-C motif chemokine 21 [K16062]
- PIAS4 (113916489): E3 SUMO-protein ligase PIAS4 isoform X1 [K16065; EC 2.3.2.27]
- ERC1 (113921824): ELKS/RAB6-interacting/CAST family member 1 [K16072]
- 113907929: C-C motif chemokine 13 [K16595]
- PRKCQ (113923004): protein kinase C theta type [K18052; EC 2.7.11.13]
- PRKCB (113932280): protein kinase C beta type isoform X1 [K19662; EC 2.7.11.13]
- CARD10 (113922683): caspase recruitment domain-containing protein 10 [K20912]
- CARD14 (113939869): caspase recruitment domain-containing protein 14 [K20913]
- EDARADD (113923935): ectodysplasin-A receptor-associated adapter protein [K23324]
- PARP1 (113932788): poly [ADP-ribose] polymerase 1 [K24070; EC 2.4.2.30]
- PPP1R13L (113936689): LOW QUALITY PROTEIN: relA-associated inhibitor [K27356]

Name of this pathway: NF-kappa B signaling pathway - Zalophus californianus (California sea lion)
KEGG pathway zca04064
Class: Environmental Information Processing > Signal transduction
